Carbohydrate metabolism > sucrose metabolism > regulation of sucrose/starch partitioning
Aquilegia oxysepala, MapMan bin assignment (PLAZA 5.0)

Identifier: 3.1.5
Parent bin: Carbohydrate metabolism > sucrose metabolism
Child terms with annotated genes: Carbohydrate metabolism > sucrose metabolism > regulation of sucrose/starch partitioning > bifunctional 6-phosphofructo-2-kinase and fructose-2,6-bisphosphatase (1)

Carbohydrate metabolism > sucrose metabolism > regulation of sucrose/starch partitioning > bifunctional 6-phosphofructo-2-kinase and fructose-2,6-bisphosphatase (1):
Aqoxy4G02458
